UDP-N-acetyl-alpha-D-glucosamine biosynthesis in Streptomyces pristinaespiralis ATCC 25486

Class: Nucleotide-sugar biosynthesis. Proteins placed by automatic annotation (unreviewed entries).

Sub-pathway: UDP-N-acetyl-alpha-D-glucosamine from N-acetyl-alpha-D-glucosamine 1-phosphate
Step 1 of 1: UDP-N-acetylglucosamine diphosphorylase (EC 2.7.7.23); glucosamine-1-phosphate N-acetyltransferase (EC 2.3.1.157). Genes: glmU (SSDG_02603, B5HBJ4)
  N-acetyl-alpha-D-glucosamine 1-phosphate + UTP + H(+) = UDP-N-acetyl-alpha-D-glucosamine + diphosphate [RHEA:13509]
  alpha-D-glucosamine 1-phosphate + acetyl-CoA = N-acetyl-alpha-D-glucosamine 1-phosphate + CoA + H(+) [RHEA:13725]
